One subsystem of EMBL GEMs Paenibacillus apiarius NRRL B 23460, a genome-scale metabolic model of Paenibacillus apiarius NRRL B 23460: 5 reactions and 6 genes.
The model file names no subsystems; reactions are grouped by the subsystem or pathway that their identifiers have in BiGG, VMH, KEGG or MetaCyc, so a group may be only a fragment of its pathway.

- Chorismate + H+ + IMP + Phosphoenolpyruvate → CO2 + 2 Phosphate + Pyruvate + Futalosine in the cytosol. Futalosine synthase, encoded by WP_087435378.1.
- H2O + Futalosine → Hypoxanthine + De-hypoxanthine futalosine in the cytosol. Futalosine hydrolase (EC 3.2.2.26), encoded by WP_087435094.1.
- 2 S-Adenosyl-L-methionine + 2 Flavodoxin reduced + De-hypoxanthine futalosine → 2 5'-Deoxyadenosine + 2 Flavodoxin semi oxidized + 2 L-Methionine + Cyclic de-hypoxanthine futalosine in the cytosol. Dehypoxanthinylfutalosine cyclase, encoded by mqnC [WP_087433436_1] or WP_087435953.1.
- Cyclic de-hypoxanthine futalosine → 1,4-Dihydroxy-2-naphthoate + D-Glyceraldehyde in the cytosol. 1,4-dihydroxy-6-naphthoate synthase, encoded by WP_087435095.1.
- D-4'-Phosphopantothenate + CTP + L-Cysteine → N-((R)-4-Phosphopantothenoyl)-L-cysteine + CDP + H+ + Phosphate in the cytosol. Phosphopantothenate-cysteine ligase (EC 6.3.2.5), encoded by WP_087432723.1.

Genes: WP_087435095.1, mqnC, WP_087435953.1, WP_087435094.1, WP_087435378.1, WP_087432723.1

Subsystem: Vitamins and Cofactor Biosynthesis